Thymidylate biosynthesis in Sulfidibacter corallicola M133

Genome GCF_017498545.1 (Acidobacteriota); 5 of 7 orthologous groups present.

- NrdD, Anaerobic ribonucleoside-triphosphate reductase (COG1328; EC 1.1.98.6): J3U87_RS10465 (WP_237382993.1, 712 aa), J3U87_RS29945 (WP_237379470.1, 929 aa)
  a ribonucleoside 5'-triphosphate + formate + H(+) = a 2'-deoxyribonucleoside 5'-triphosphate + CO2 + H2O
- Dcd, dCTP deaminase (COG0717; EC 3.5.4.13): J3U87_RS11625 (WP_237383205.1, 177 aa)
  dCTP + H2O + H(+) = dUTP + NH4(+)
- Dut, dUTP pyrophosphatase (dUTPase) (COG0756; EC 3.6.1.23): J3U87_RS20285 (WP_237377602.1, 149 aa)
  dUTP + H2O = dUMP + diphosphate + H(+)
- ThyX, Thymidylate synthase, FAD-dependent (COG1351; EC 2.1.1.148): J3U87_RS30600 (WP_237379598.1, 564 aa)
  dUMP + (6R)-5,10-methylene-5,6,7,8-tetrahydrofolate + NADPH + H(+) = dTMP + (6S)-5,6,7,8-tetrahydrofolate + NADP(+)
- Tmk, Thymidylate kinase (COG0125; EC 2.7.4.9): J3U87_RS13100 (WP_237383494.1, 246 aa)
  dTMP + ATP = dTDP + ADP
Not found in this genome: Dut2 (COG4508), ThyA (COG0207)
